Pyrimidine catabolism in Pseudoglutamicibacter albus DNF00011
Subsystem of AGORA2 Pseudoglutamicibacter albus DNF00011, a genome-scale metabolic model of Pseudoglutamicibacter albus DNF00011, version 2.01. It holds 8 reactions and 6 genes.
Reactions are grouped by the subsystem they have in other AGORA2 strains.

1. DUTP Diphosphatase, EC 3.6.1.-, 3.6.1.23, 3.6.1.9
   dUTP + H2O → dUMP + H+ + Diphosphate  (cytoplasm)
   Genes: HMPREF2128_RS02105 or HMPREF2128_RS01080
   Rhea 10251; KEGG R02100; MetaNetX MNXR97822

2. 5-Nucleotidase (dUMP), EC 3.1.3.5, 3.1.3.89
   dUMP + H2O → Deoxyuridine + phosphate  (cytoplasm)
   Genes: HMPREF2128_RS03125 or HMPREF2128_RS10035
   Rhea 29358; KEGG R02102; MetaNetX MNXR102028

3. 5-Nucleotidase (dCMP), EC 3.1.3.5, 3.1.3.89
   dCMP + H2O → Deoxycytidine + phosphate  (cytoplasm)
   Genes: HMPREF2128_RS03125 or HMPREF2128_RS10035
   Rhea 29366; KEGG R01664; MetaNetX MNXR102033

4. 5-Nucleotidase (CMP), EC 3.1.3.5, 3.1.3.91
   CMP + H2O → Cytidine + phosphate  (cytoplasm)
   Genes: HMPREF2128_RS03125 or HMPREF2128_RS10035
   Rhea 29370; KEGG R00511; MetaNetX MNXR102034

5. 5-Nucleotidase (dTMP), EC 3.1.3.35, 3.1.3.5, 3.1.3.89
   dTMP + H2O → phosphate + Thymidine  (cytoplasm)
   Genes: HMPREF2128_RS03125 or HMPREF2128_RS10035
   Rhea 11083; KEGG R01569; MetaNetX MNXR102035

6. P1,P4-Bis(5-nucleosyl)-tetraphosphate nucleotidohydrolase, EC 3.6.1.17
   H2O + P1,P4-Bis(5-uridyl) tetraphosphate; UppppU ⇌ 2 H+ + UMP + UTP  (cytoplasm)
   Genes: HMPREF2128_RS10375
   MetaNetX MNXR73713

7. 5-Nucleotidase (UMP), EC 3.1.3.5
   H2O + UMP → phosphate + Uridine  (cytoplasm)
   Genes: HMPREF2128_RS10035 or HMPREF2128_RS03125
   Rhea 29362; KEGG R00963; MetaNetX MNXR102032

8. Pyrimidine-Nucleoside Phosphorylase (Uracil), EC 2.4.2.2, 2.4.2.3
   phosphate + Uridine ⇌ alpha-D-Ribose 1-phosphate + uracil  (cytoplasm)
   Genes: HMPREF2128_RS09340
   Rhea 24391; KEGG R01876; MetaNetX MNXR103377